Organism: Flavobacterium rhamnosiphilum. Proteins placed by automatic annotation (unreviewed entries).

Sub-pathway: L-lysine from L-alpha-aminoadipate (fungal route)
Step 3 of 3: saccharopine dehydrogenase (NAD(+), L-lysine-forming) (EC 1.5.1.7). Genes: E0I26_07115 (A0A4R5F9X5)
  L-saccharopine + NAD(+) + H2O = L-lysine + 2-oxoglutarate + NADH + H(+) [RHEA:12440]

Pathway: L-lysine biosynthesis via AAA pathway (amino-acid biosynthesis) in Flavobacterium rhamnosiphilum.
